# Coenzyme metabolism > chlorophyll metabolism > chlorophyll biosynthesis > chlorophyll synthase (CHLG)

Organism: Chenopodium quinoa
Source: MapMan bin assignment (PLAZA 5.0)

Genes assigned to this bin (2):
- AUR62030480
- LOC110733932 (chlorophyll synthase, chloroplastic-like)

Identifier: 7.13.1.5
Parent bin: Coenzyme metabolism > chlorophyll metabolism > chlorophyll biosynthesis
